A KEGG organism pathway
Organism: Halosquirtibacter laminarini (Prokaryotes > Bacteria > Bacteroidota > Halosquirtibacter)
Genes are placed on KEGG's reference pathway by orthology. The organism may not use every step.
Only part of this genome's gene assignments is listed here.

Genes
mnmA (K4L44_10065): tRNA-uridine 2-sulfurtransferase [K00566; EC 2.8.1.13]
mnmA (K4L44_11040): tRNA-uridine 2-sulfurtransferase [K00566; EC 2.8.1.13]
thiS (K4L44_07360): sulfur carrier protein [K03154]

Name of this pathway: Sulfur relay system - Halosquirtibacter laminarini
KEGG pathway hlam04122
Class: Genetic Information Processing > Folding, sorting and degradation
